EMBL GEMs bacterium JKG1, a genome-scale metabolic model of bacterium JKG1: subsystems with one or two reactions
The model file names no subsystems; reactions are grouped by the subsystem or pathway that their identifiers have in BiGG, VMH, KEGG or MetaCyc, so a group may be only a fragment of its pathway.

1. 2 succinyl 6 hydroxy 2 4 cyclohexadiene 1 carboxylate synthase, EC 2.2.1.9, 2.5.1.64, 4.1.1.71
   2-Oxoglutarate + H+ + Isochorismate => 2-Succinyl-6-hydroxy-2,4-cyclohexadiene-1-carboxylate + CO2 + Pyruvate  (cytosol)
   Genes: WP_029214448.1
Subsystem: Ubiquinone and other terpenoid-quinone biosynthesis

1. 3-oxoadipyl-CoA thiolase, EC 2.3.1.174
   CoA + 3-Oxoadipyl-CoA => Acetyl-CoA + Succinyl-CoA  (cytosol)
   Genes: WP_026369433.1 or WP_029215149.1
Subsystem: Benzoate degradation

1. Acetyl-CoA synthase (propionate), EC 6.2.1.17
   ATP + CoA + Propionate (n-C3:0) => AMP + Propanoyl-CoA + Diphosphate  (cytosol)
   Genes: WP_026370044.1 or WP_026370201.1 or WP_029214896.1
Subsystem: Propanoate metabolism

1. Acylphosphatase (2), EC 3.6.1.7
   Acetyl phosphate + H2O => Acetate + H+ + Phosphate  (cytosol)
   Genes: WP_026370146.1
Subsystem: Pyruvate Met

1. Adenylate kinase (Inorganic triphosphate), EC 2.7.4.3
   AMP + Inorganic triphosphate <=> ADP + Diphosphate  (cytosol)
   Genes: WP_026369827.1 or WP_029214684.1
2. CTP synthase  NH3, EC 6.3.4.2
   ATP + Ammonium + UTP => ADP + CTP + 2 H+ + Phosphate  (cytosol)
   Genes: WP_026369570.1
Subsystem: Nucleotide Metabolism

1. Adenylate kinase (d form)
   DAMP + DATP <=> 2 DADP  (cytosol)
   Genes: WP_026369827.1
2. Sulfate adenylyltransferase, EC 2.7.7.4
   ATP + H+ + Sulfate => Adenosine 5'-phosphosulfate + Diphosphate  (cytosol)
   Genes: WP_029215594.1
Subsystem: Nucleotides

1. Adenosine kinase
   Adenosine + GTP => AMP + GDP + H+  (cytosol)
   Genes: WP_026370009.1
2. Adenosine kinase
   Adenosine + DGTP => AMP + DGDP + H+  (cytosol)
   Genes: WP_026370009.1
Subsystem: Purine synthesis

1. 4 amino 5 hydroxymethyl 2 methylpyrimidine synthetase
   5-amino-1-(5-phospho-D-ribosyl)imidazole + H2O => 4-Amino-5-hydroxymethyl-2-methylpyrimidine + Glycolaldehyde + 0.5 O2 + Phosphate  (cytosol)
   Genes: WP_052343741.1
Subsystem: Coenzymes and prosthetic groups

1. Pyruvate dehydrogenase (dihydrolipoamide dehydrogenase) reversible, EC 1.8.1.4
   NAD+ + Dihydrolipoamide => H+ + NADH + Lipoamide  (cytosol)
   Genes: WP_029214710.1
2. Oxoglutarate dehydrogenase (lipoamide), EC 1.2.4.2
   2-Oxoglutarate + H+ + Lipoamide <=> CO2 + S Succinyldihydrolipoamide  (cytosol)
Subsystem: TCA cycle

1. Aldehyde dehydrogenase  formaldehyde  NAD, EC 1.2.1.46
   Formaldehyde + H2O + NAD+ => Formate + 2 H+ + NADH  (cytosol)
   Genes: WP_026370019.1 or WP_029215445.1
Subsystem: Redox Metabolism

1. S-adenosylmethione:2-demthylmenaquinone methyltransferase (menaquinone 8)
   2-Demethylmenaquinone 8 + S-Adenosyl-L-methionine + H+ => S-Adenosyl-L-homocysteine + Menaquinol 8  (cytosol)
   Genes: WP_026370719.1
Subsystem: Ubiquinone Biosynthesis

1. B alanine pyruvate aminotransferase, EC 2.6.1.18
   Beta-Alanine + Pyruvate <=> L-Alanine + Malonate semialdehyde  (cytosol)
Subsystem: beta-Alanine metabolism

1. Betaine-aldehyde dehydrogenase, EC 1.2.1.8
   Betaine aldehyde + H2O + NAD+ => Glycine betaine + 2 H+ + NADH  (cytosol)
   Genes: WP_029214965.1
2. Glycine-cleavage complex, EC 1.4.4.2
   Glycine + H+ + Lipoylprotein => CO2 + S Aminomethyldihydrolipoylprotein  (cytosol)
   Genes: WP_026369892.1 and WP_026369893.1
Subsystem: Glycine, serine and threonine metabolism

1. Betaine-aldehyde dehydrogenase, EC 1.2.1.8
   Betaine aldehyde + H2O + NADP+ => Glycine betaine + 2 H+ + NADPH  (cytosol)
   Genes: WP_029214965.1
Subsystem: Alternate Carbon and Nitrogen source, Amines and Polyamines Metabolism

1. Beta-glucosidase, EC 3.2.1.74
   H2O + Cellobiose => 2 D-Glucose  (cytosol)
   Genes: WP_029215024.1
2. Alpha glucosidase, EC 3.2.1.20
   H2O + Maltose => 2 D-Glucose  (cytosol)
   Genes: WP_026370521.1 or WP_029214645.1 or WP_029214646.1
Subsystem: Starch and sucrose metabolism

1. Choline dehydrogenase, EC 1.1.1.1
   Choline + NAD+ => Betaine aldehyde + H+ + NADH  (cytosol)
   Genes: WP_029214956.1
2. D amino acid oxidase, EC 1.4.3.3
   D-Alanine + H2O + O2 => Hydrogen peroxide + Ammonium + Pyruvate  (cytosol)
   Genes: WP_025745764.1
Subsystem: Other Amino Acid Metabolism

1. Dihydroneopterin aldolase
   Dihydroneopterin => Glycolaldehyde + 2 Amino 4 hydroxy 6 hydroxymethyl 7 8 dihydropteridine  (cytosol)
   Genes: WP_026370277.1
2. Dihydropteroate synthase
   4-Aminobenzoate + 2 Amino 4 hydroxy 6 hydroxymethyl 7 8 dihydropteridine => Dihydropteroate + H2O  (cytosol)
   Genes: WP_052344058.1
Subsystem: Folate biosynthesis

1. DHORD3, EC 1.3.3.1
   (S)-Dihydroorotate + Menaquinone 6 <=> Orotate + Menaquinol 6  (cytosol)
   Genes: WP_029215203.1
Subsystem: UTP/CTP de novo Synthesis

1. GTP cyclohydrolase II
   GTP + 3 H2O => Formate + 2 H+ + Diphosphate + 2 5 Diamino 6 hydroxy 4 5 phosphoribosylamino pyrimidine  (cytosol)
   Genes: WP_026369604.1
2. Diaminohydroxyphosphoribosylaminopyrimidine deaminase
   H+ + H2O + 2 5 Diamino 6 hydroxy 4 5 phosphoribosylamino pyrimidine => 5-Amino-6-(5'-phosphoribosylamino)uracil + Ammonium  (cytosol)
   Genes: WP_081752751.1
Subsystem: Riboflavin metabolism

1. Decaprenyl synthase, EC 2.5.1.91
   Farnesyl diphosphate + 7 Isopentenyl diphosphate => 7 Diphosphate + All trans Decaprenyl diphosphate  (cytosol)
   Genes: WP_029214983.1
2. Undecaprenyl-diphosphate synthase
   Isopentenyl diphosphate + All trans Decaprenyl diphosphate => Diphosphate + Undecaprenyl diphosphate  (cytosol)
   Genes: WP_029214983.1
Subsystem: Polyprenyl Metabolism

1. Endoglucanase (beta-1,4 glc) (extracellular)
   124 H2O + Celluose (n=500 repeating units, beta-1,4 glc) => 125 Cellulose (n=4 repeating units)  (extracellular space)
   Genes: WP_043098012.1
Subsystem: Cellulose Metabolism

1. Formate dehydrogenase, EC 1.2.1.2
   Formate + NAD+ => CO2 + NADH  (cytosol)
   Genes: WP_025745789.1 and WP_029215456.1
Subsystem: Methane metabolism

1. GADktpp, EC 1.1.99.3
   FAD [cytosol] + D-Gluconate [periplasm] <=> FADH2 [cytosol] + 2-Dehydro-D-gluconate [periplasm]
Subsystem: Glycolysis

1. Glycine cleavage complex, EC 2.1.2.10
   5,6,7,8-Tetrahydrofolate + S Aminomethyldihydrolipoylprotein => 5,10-Methylenetetrahydrofolate + Ammonium + Dihydrolipolprotein  (cytosol)
   Genes: WP_026369890.1
Subsystem: One carbon pool by folate

1. Glycolate dehydrogenase (NAD), EC 1.1.1.79
   Glyoxylate + H+ + NADH => Glycolate + NAD+  (cytosol)
   Genes: WP_026370325.1 or WP_029215469.1
2. Glycolate dehydrogenase (NADP), EC 1.1.1.79
   Glyoxylate + H+ + NADPH => Glycolate + NADP+  (cytosol)
   Genes: WP_026370325.1
Subsystem: Glyoxylate Metabolism

1. Glyoxalase I; Ni-dependent, EC 4.4.1.5
   (R)-S-Lactoylglutathione <=> Reduced glutathione + Methylglyoxal  (cytosol)
   Genes: WP_025745811.1
Subsystem: Calvin cycle/Pentose phosphate pathway

1. HCO3 equilibration reaction, EC 4.2.1.1
   CO2 + H2O <=> H+ + Bicarbonate  (cytosol)
   Genes: none (spontaneous)
Subsystem: Butanoate metabolism

1. Hydroxymethylglutaryl-CoA lyase, EC 4.1.3.4
   Hydroxymethylglutaryl CoA => Acetoacetate + Acetyl-CoA  (cytosol)
   Genes: WP_043097246.1
Subsystem: Terpenoid backbone biosynthesis

1. Isocitrate dehydrogenase (NAD), EC 1.1.1.41
   Isocitrate + NAD+ <=> 2-Oxoglutarate + CO2 + NADH  (cytosol)
   Genes: WP_026369601.1
Subsystem: Citrate cycle (TCA cycle)

1. Potassium transport out via proton antiport
   Potassium [cytosol] + H+ [extracellular space] => H+ [cytosol] + Potassium [extracellular space]
   Genes: WP_029214587.1 or WP_029214588.1 or WP_029214589.1 or WP_029214590.1 or WP_029214592.1 or WP_029214593.1
Subsystem: Channel-type facilitator

1. Laminaribiase
   H2O + Laminaribiose => 2 D-Glucose  (cytosol)
   Genes: WP_029215024.1
Subsystem: Laminarine Metabolism

1. Mehler reaction, EC 1.6.3.2
   H+ + NADPH + 0.5 O2 => H2O + NADP+  (cytosol)
   Genes: WP_029214481.1
Subsystem: Photosynthesis

1. Myo Inositol 1 phosphate synthase, EC 5.5.1.4
   D-Glucose 6-phosphate => 1D-myo-Inositol 1-phosphate  (cytosol)
   Genes: WP_029214854.1
Subsystem: Inositol phosphate metabolism

1. Methylmalonate-semialdehyde dehydrogenase (propanol), EC 1.2.1.87
   CoA + NAD+ + Propanal <=> H+ + NADH + Propanoyl-CoA  (cytosol)
Subsystem: 1 2 Propanediol Catabolism

1. NAPRTase, EC 2.4.2.11
   H+ + Nicotinate + 5-Phospho-alpha-D-ribose 1-diphosphate => Nicotinate D-ribonucleotide + Diphosphate  (cytosol)
   Genes: WP_029215560.1
Subsystem: Nicotinate and nicotinamide metabolism

1. Ammomnium proton dissociation
   H+ + Ammonia <=> Ammonium  (cytosol)
   Genes: none (spontaneous)
Subsystem: Other

1. Nucleoside-triphosphatase (ATP), EC 3.6.4.9
   ATP + H2O => ADP + H+ + Phosphate  (cytosol)
   Genes: WP_026370339.1 or WP_029214783.1 or WP_029215264.1
2. ATP maintenance requirement, EC 3.6.1.15, 3.6.1.3, 3.6.1.5
   ATP + H2O => ADP + H+ + Phosphate  (cytosol)
   Genes: none (spontaneous)
Subsystem: Biomass and maintenance functions

1. Ornithine transacetylase, EC 2.3.1.35
   N2-Acetyl-L-ornithine + L-Glutamate <=> N-Acetyl-L-glutamate + Ornithine  (cytosol)
   Genes: WP_029215156.1
2. Phosphoserine:homoserine phosphotransferase
   L-Homoserine + O-Phospho-L-serine => O-Phospho-L-homoserine + L-Serine  (cytosol)
Subsystem: Amino Acid Metabolism

1. Oxalate decarboxylase, EC 4.1.1.2
   H+ + Oxalate => CO2 + Formate  (cytosol)
Subsystem: Photorespiration/Glyoxylate Degredation

1. 4'-Phosphopantothenate:L-cysteine ligase, EC 6.3.2.5
   D-4'-Phosphopantothenate + ATP + L-Cysteine => N-((R)-4-Phosphopantothenoyl)-L-cysteine + AMP + H+ + Diphosphate  (cytosol)
   Genes: WP_025745974.1
Subsystem: CoA Biosynthesis

1. Pyridoxine oxidase, EC 1.4.3.5
   O2 + Pyridoxine => Hydrogen peroxide + Pyridoxal  (cytosol)
   Genes: WP_026370635.1 or WP_026370695.1
Subsystem: Vitamin B6 metabolism

1. Pyridoxal oxidase, EC 1.4.3.5
   2 Hydrogen peroxide + Pyridoxamine => 2 H2O + Ammonium + 0.5 O2 + Pyridoxal  (cytosol)
   Genes: WP_026370635.1
Subsystem: Pyridoxine Metabolism

1. Raffinose hydrolyzing enzyme, EC 3.2.1.26
   H2O + Raffinose => D-Fructose + Melibiose  (cytosol)
   Genes: WP_026369398.1
Subsystem: Raffinose Metabolism

1. Raffinose hydrolase, EC 3.2.1.26
   H2O + Raffinose => D-Fructose + Melibiose  (periplasm)
   Genes: WP_026369398.1
Subsystem: Alternate Carbon source

1. D sorbitol transport in via proton symport
   H+ [extracellular space] + D-Sorbitol [extracellular space] => H+ [cytosol] + D-Sorbitol [cytosol]
Subsystem: Secondary transporters

1. Sucrose phosphate synthase, EC 2.4.1.14
   D-Fructose 6-phosphate + UDPglucose => H+ + Sucrose 6-phosphate + UDP  (cytosol)
Subsystem: Glycogen and sucrose metabolism

1. Succinyl-coA reductase (NADPH), EC 1.2.1.76
   H+ + NADPH + Succinyl-CoA <=> CoA + NADP+ + Succinic semialdehyde  (cytosol)
   Genes: WP_052343949.1
Subsystem: Oxidoreduction of electron transfer metabolites

1. Ferredoxin-sulfite reductase, EC 1.8.7.1
   8 H+ + Sulfite + 6 Reduced ferredoxin => 3 H2O + Hydrogen sulfide + 6 Oxidized ferredoxin  (cytosol)
   Genes: WP_029215596.1
Subsystem: Sulfur Cysteine and methionine metabolism

1. DTDP-4-dehydrorhamnose reductase, EC 1.1.1.133
   DTDP-L-rhamnose + NADP+ <=> DTDP-4-dehydro-6-deoxy-L-mannose + H+ + NADPH  (cytosol)
   Genes: WP_026370935.1
Subsystem: Lipopolysaccharide biosynthesis

1. Hydrogen peroxide reductase (thioredoxin), EC 1.11.1.16
   Hydrogen peroxide + Reduced thioredoxin => 2 H2O + Oxidized thioredoxin  (cytosol)
   Genes: (WP_026370793.1 and WP_029215545.1) or (WP_026371023.1 and WP_029215545.1)
Subsystem: Cofactor and Prosthetic Group Metabolism

1. L-allo-Threonine Aldolase, EC 4.1.2.5
   L-Allo-threonine => Acetaldehyde + Glycine  (cytosol)
   Genes: WP_029214881.1 or WP_029215615.1
2. Threonine aldolase, EC 4.1.2.5
   L-Threonine => Acetaldehyde + Glycine  (cytosol)
   Genes: WP_029214881.1 or WP_029215615.1
Subsystem: Glycine, serine, alanine, and threonine metabolism

1. Thiaminase, EC 3.5.99.2
   H2O + Thiamin => 4-Amino-5-hydroxymethyl-2-methylpyrimidine + 4-Methyl-5-(2-hydroxyethyl)-thiazole + H+  (cytosol)
Subsystem: Thiamine metabolism

1. Tryptophan transaminase, EC 2.6.1.27
   2-Oxoglutarate + L-Tryptophan <=> L-Glutamate + Indolepyruvate  (cytosol)
   Genes: WP_026369938.1 or WP_026370413.1 or WP_029215695.1
Subsystem: Tryptophan metabolism

1. UDP-N-acetyl-D-glucosamine 2-epimerase (Hydrolysis), EC 5.1.3.7
   H2O + UDP-N-acetyl-D-glucosamine => N-Acetyl-D-mannosamine + H+ + UDP  (cytosol)
   Genes: WP_026369850.1
Subsystem: Aminosugar metabolism

1. Urea transport via ABC system (periplasm)
   ATP [cytosol] + H2O [cytosol] + Urea [periplasm] => ADP [cytosol] + H+ [cytosol] + Phosphate [cytosol] + Urea [cytosol]
   Genes: WP_026369451.1 and WP_026369452.1 and WP_026369453.1 and WP_026369454.1 and WP_043097211.1
Subsystem: Transport, ABC system